Pathway: Phenylalanine, tyrosine and tryptophan biosynthesis - Candidatus Zinderia insecticola
KEGG pathway zin00400
Organism: Candidatus Zinderia insecticola (Prokaryotes > Bacteria > Betaproteobacteria > Zinderia)
Derived from the reference map by orthology, which does not show that the pathway is active here.
Only part of this genome's gene assignments is listed here.
Class: Metabolism > Amino acid metabolism

Tryptophan biosynthesis, chorismate => tryptophan (module M00023, complete in this genome):
1. Chorismate => Anthranilate. Chorismate + Ammonia <=> Anthranilate + Pyruvate + H2O (R00985, EC 4.1.3.27). Catalysed by anthranilate synthase component I: trpE (ZICARI_172); anthranilate synthase component II: trpG (ZICARI_020). Alternatively: Chorismate + L-Glutamine <=> Anthranilate + Pyruvate + L-Glutamate (R00986, EC 4.1.3.27). Catalysed by anthranilate synthase component I: trpE; anthranilate synthase component II: trpG.
2. Anthranilate <=> N-(5-Phospho-D-ribosyl)anthranilate. N-(5-Phospho-D-ribosyl)anthranilate + Diphosphate <=> Anthranilate + 5-Phospho-alpha-D-ribose 1-diphosphate (R01073, EC 2.4.2.18). Catalysed by anthranilate phosphoribosyltransferase: trpD (ZICARI_021).
3. N-(5-Phospho-D-ribosyl)anthranilate <=> 1-(2-Carboxyphenylamino)-1-deoxy-D-ribulose 5-phosphate (R03509, EC 5.3.1.24). Catalysed by phosphoribosylanthranilate isomerase: trpF (ZICARI_089).
4. 1-(2-Carboxyphenylamino)-1-deoxy-D-ribulose 5-phosphate <=> Indoleglycerol phosphate. 1-(2-Carboxyphenylamino)-1-deoxy-D-ribulose 5-phosphate <=> Indoleglycerol phosphate + CO2 + H2O (R03508, EC 4.1.1.48). Catalysed by indole-3-glycerol phosphate synthase: trpC (ZICARI_022).
5. Indoleglycerol phosphate <=> L-Tryptophan. L-Serine + Indoleglycerol phosphate <=> L-Tryptophan + D-Glyceraldehyde 3-phosphate + H2O (R02722, EC 4.2.1.20). Catalysed by tryptophan synthase alpha chain: trpA (ZICARI_087); tryptophan synthase beta chain: trpB (ZICARI_088).

Further reactions:
* Shikimate => Shikimate 3-phosphate. ATP + Shikimate <=> ADP + Shikimate 3-phosphate (R02412, EC 2.7.1.71). Catalysed by shikimate kinase: aroK (ZICARI_171).
* Shikimate 3-phosphate <=> 5-O-(1-Carboxyvinyl)-3-phosphoshikimate. Phosphoenolpyruvate + Shikimate 3-phosphate <=> Orthophosphate + 5-O-(1-Carboxyvinyl)-3-phosphoshikimate (R03460, EC 2.5.1.19). Catalysed by 3-phosphoshikimate 1-carboxyvinyltransferase: aroA (ZICARI_036).
* 5-O-(1-Carboxyvinyl)-3-phosphoshikimate => Chorismate. 5-O-(1-Carboxyvinyl)-3-phosphoshikimate <=> Chorismate + Orthophosphate (R01714, EC 4.2.3.5). Catalysed by chorismate synthase: aroC (ZICARI_055).
* Phenylpyruvate <=> L-Phenylalanine. L-Phenylalanine + 2-Oxoglutarate <=> Phenylpyruvate + L-Glutamate (R00694, EC 2.6.1.9). Catalysed by histidinol-phosphate aminotransferase: hisC (ZICARI_150).
* 3-(4-Hydroxyphenyl)pyruvate <=> L-Tyrosine. L-Tyrosine + 2-Oxoglutarate <=> 3-(4-Hydroxyphenyl)pyruvate + L-Glutamate (R00734, EC 2.6.1.9). Catalysed by histidinol-phosphate aminotransferase: hisC.
* Indoleglycerol phosphate <=> Indole. Indoleglycerol phosphate <=> Indole + D-Glyceraldehyde 3-phosphate (R02340, EC 4.2.1.20). Catalysed by tryptophan synthase alpha chain: trpA; tryptophan synthase beta chain: trpB.
* Indole => L-Tryptophan. L-Serine + Indole <=> L-Tryptophan + H2O (R00674, EC 4.2.1.20). Catalysed by tryptophan synthase alpha chain: trpA; tryptophan synthase beta chain: trpB.

Modules complete in this genome:
* Tryptophan biosynthesis, chorismate => tryptophan (M00023)
